Lipoprotein biosynthesis (diacylglyceryl transfer) in Pseudomyxococcus hansupus

Class: Protein modification. Proteins placed by automatic annotation (unreviewed entries).

Member: phosphatidylglycerol--prolipoprotein diacylglyceryl transferase (EC 2.5.1.145). Genes: lgt (A176_006630, A0A0H4X700)
  L-cysteinyl-[prolipoprotein] + a 1,2-diacyl-sn-glycero-3-phospho-(1'-sn-glycerol) = an S-1,2-diacyl-sn-glyceryl-L-cysteinyl-[prolipoprotein] + sn-glycerol 1-phosphate + H(+) [RHEA:56712]
